# ORUFI01G45560 targets

Organism: Oryza rufipogon
Source: PlantRegMap
Method: promoter scan with the factor's binding motif, no further support

Genes with the motif in their promoter (203):
ORUFI01G47520, ORUFI06G14040, ORUFI10G07700, ORUFI03G36940, ORUFI03G17770, ORUFI12G02340, ORUFI03G10820, ORUFI03G03340, ORUFI02G18990, ORUFI07G11670, ORUFI04G22420, ORUFI01G44990, ORUFI02G35110, ORUFI04G02540, ORUFI03G04120, ORUFI04G25050, ORUFI03G34480, ORUFI04G32310, ORUFI02G29120, ORUFI05G24800, ORUFI04G04630, ORUFI08G24060, ORUFI04G12780, ORUFI02G05420, ORUFI12G03830,
ORUFI07G26860, ORUFI05G16640, ORUFI12G18570, EPlORUG00000003145, ORUFI05G12600, ORUFI10G00950, ORUFI04G03420, ORUFI01G20360, ORUFI04G29580, ORUFI07G14900, ORUFI01G43530, ORUFI01G08640, ORUFI10G02860, ORUFI09G14360, ORUFI05G06130, ORUFI12G03350, ORUFI08G06710, ORUFI01G32580, ORUFI04G29960, ORUFI09G20340, ORUFI11G17490, ORUFI06G07780, ORUFI01G32280, ORUFI07G23930, ORUFI10G03830,
ORUFI02G16900, ORUFI06G17830, ORUFI02G37060, ORUFI06G02100, ORUFI04G16270, ORUFI04G04750, ORUFI11G18600, ORUFI06G09890, ORUFI12G20440, ORUFI06G13070, ORUFI02G07940, ORUFI09G02250, ORUFI10G02220, ORUFI02G02180, ORUFI11G19420, ORUFI02G24550, ORUFI09G10250, ORUFI02G06760, ORUFI11G19500, ORUFI06G03010, ORUFI02G36420, ORUFI10G05130, ORUFI07G23920, ORUFI04G27120, ORUFI11G08710,
ORUFI01G25840, EPlORUG00000000111, ORUFI01G20200, ORUFI03G34820, ORUFI11G09050, ORUFI06G08110, ORUFI02G35340, ORUFI12G05050, ORUFI03G08000, ORUFI05G24380, ORUFI12G17460, ORUFI02G34490, ORUFI08G23740, ORUFI08G12430, ORUFI03G42450, ORUFI10G04300, ORUFI11G07440, ORUFI09G11780, ORUFI03G21630, ORUFI03G31920, ORUFI08G26000, EPlORUG00000000425, ORUFI06G25860, ORUFI07G13720, EPlORUG00000003163,
ORUFI01G04870, ORUFI11G25320, ORUFI02G04320, ORUFI05G23170, ORUFI04G21340, ORUFI03G17690, ORUFI02G20670, ORUFI07G07010, ORUFI07G02620, ORUFI09G20100, ORUFI09G06370, ORUFI06G14870, ORUFI05G17790, ORUFI11G05280, ORUFI06G24950, ORUFI03G38110, ORUFI03G34830, ORUFI12G05830, ORUFI07G02870, ORUFI06G10870, ORUFI01G39410, ORUFI08G20110, ORUFI05G23310, ORUFI12G03110, ORUFI07G00770,
ORUFI01G08310, ORUFI08G12840, EPlORUG00000000402, ORUFI08G01050, ORUFI05G09330, ORUFI01G47230, ORUFI07G08190, ORUFI04G28380, ORUFI05G15440, ORUFI12G21070, ORUFI03G28990, ORUFI12G20430, ORUFI09G17540, ORUFI03G19320, ORUFI11G14710, ORUFI07G21050, ORUFI03G37230, EPlORUG00000001492, ORUFI01G35910, ORUFI05G04310, ORUFI04G05520, ORUFI11G09040, ORUFI04G09050, ORUFI03G03390, ORUFI08G12920,
ORUFI06G25790, ORUFI03G17780, ORUFI02G40070, ORUFI11G00750, ORUFI10G01510, ORUFI04G19350, ORUFI08G19730, ORUFI09G18940, ORUFI10G00480, ORUFI07G06450, ORUFI07G08210, ORUFI04G04770, ORUFI10G02160, ORUFI02G15210, ORUFI08G10080, ORUFI08G19720, ORUFI11G14990, ORUFI01G07220, ORUFI05G00870, ORUFI09G02870, ORUFI03G30650, ORUFI03G31540, ORUFI08G17030, ORUFI03G01690, ORUFI02G26850,
ORUFI09G18260, ORUFI05G21230, ORUFI01G11220, ORUFI03G38370, ORUFI11G13500, ORUFI01G14900, ORUFI03G28960, ORUFI09G06640, EPlORUG00000001574, ORUFI02G24490, ORUFI02G14300, ORUFI06G18670, ORUFI01G17600, ORUFI07G11050, ORUFI04G02900, ORUFI08G23150, ORUFI11G04290, ORUFI08G08180, ORUFI02G37270, ORUFI01G30470, ORUFI09G12800, ORUFI01G33840, EPlORUG00000001072, ORUFI07G20220, ORUFI03G33920,
ORUFI11G20800, EPlORUG00000001451, ORUFI03G38950
